PpGpp biosynthesis in Alcanivorax nanhaiticus

Class: Purine metabolism. Proteins placed by automatic annotation (unreviewed entries).

Sub-pathway: ppGpp from GDP
Step 1 of 1: guanosine-3',5'-bis(diphosphate) 3'-diphosphatase (EC 3.1.7.2). Genes: Y5S_01962 (A0A095SIZ4)
  guanosine 3',5'-bis(diphosphate) + H2O = GDP + diphosphate + H(+) [RHEA:14253]
